Organism: Phaseolus vulgaris
Source: PlantRegMap
Method: promoter motif matches that lie in conserved elements or pass the FunTFBS conservation filter

Targets with a functional binding site (FunTFBS) (10):
Phvul.001G028500 Phvul.003G264600 Phvul.008G164000 Phvul.004G091200 Phvul.008G225500 Phvul.011G061600 Phvul.003G201600 Phvul.011G017600 Phvul.001G121000 Phvul.003G229700

Targets with a motif in a conserved element (82):
Phvul.003G061900, Phvul.011G010500, Phvul.011G127700, Phvul.010G046000, Phvul.008G118700, Phvul.004G017000, Phvul.004G121600, Phvul.004G169700, Phvul.010G157600, Phvul.009G230300, Phvul.007G185100, Phvul.003G243800, Phvul.007G182400, Phvul.007G066500, Phvul.003G160200, Phvul.004G158800, Phvul.009G146100, Phvul.005G108600, Phvul.001G112200, Phvul.001G203300, Phvul.004G020500, Phvul.L006000, Phvul.007G092200, Phvul.011G045500, Phvul.008G053500,
Phvul.009G011900, Phvul.008G119600, Phvul.007G220200, Phvul.009G094900, Phvul.001G118300, Phvul.011G189700, Phvul.011G139000, Phvul.008G289700, Phvul.011G012800, Phvul.007G117200, Phvul.001G109200, Phvul.010G165600, Phvul.004G068900, Phvul.006G155300, Phvul.009G130400, Phvul.008G259700, Phvul.005G020200, Phvul.007G107700, Phvul.004G116200, Phvul.009G186200, Phvul.005G083700, Phvul.008G085400, Phvul.003G262200, Phvul.009G004200, Phvul.003G150400,
Phvul.002G300600, Phvul.007G057300, Phvul.002G066800, Phvul.010G046200, Phvul.010G148800, Phvul.011G147800, Phvul.005G031900, Phvul.002G269400, Phvul.003G053000, Phvul.004G091300, Phvul.008G219700, Phvul.005G020100, Phvul.003G291200, Phvul.008G050400, Phvul.001G252100, Phvul.009G061900, Phvul.002G206500, Phvul.007G267900, Phvul.006G178400, Phvul.011G015800, Phvul.010G068300, Phvul.010G162600, Phvul.009G163600, Phvul.003G003300, Phvul.010G133600,
Phvul.007G135900, Phvul.007G166200, Phvul.001G224600, Phvul.004G106700, Phvul.008G054400, Phvul.007G046800, Phvul.001G217600

Regulon: Phvul.009G183300 targets
